# Acarbose and validamycin biosynthesis - Aquincola tertiaricarbonis
KEGG pathway ater00525
Organism: Aquincola tertiaricarbonis (Prokaryotes > Bacteria > Betaproteobacteria > Aquincola)
Genes are placed on KEGG's reference pathway by orthology. The organism may not use every step.
Class: Metabolism > Biosynthesis of other secondary metabolites

Reactions:
  D-Glucose 1-phosphate => dTDP-glucose. dTTP + D-Glucose 1-phosphate <=> Diphosphate + dTDP-glucose (R02328, EC 2.7.7.24). Catalysed by glucose-1-phosphate thymidylyltransferase: rfbA (MW290_27440).
  dTDP-glucose => dTDP-4-oxo-6-deoxy-D-glucose. dTDP-glucose <=> dTDP-4-oxo-6-deoxy-D-glucose + H2O (R06513, EC 4.2.1.46). Catalysed by dTDP-glucose 4,6-dehydratase: rfbB (MW290_27450).
